Pathway: Benzoate degradation - Dickeya dianthicola
KEGG pathway ddq00362
Organism: Dickeya dianthicola (Prokaryotes > Bacteria > Enterobacteria > Dickeya)
Derived from the reference map by orthology, which does not show that the pathway is active here.
Class: Metabolism > Xenobiotics biodegradation and metabolism

Reactions:
* Cyclohexane-1-carboxylate => trans-4-Hydroxycyclohexanecarboxylate. Cyclohexane-1-carboxylate + 2 Reduced ferredoxin + Oxygen + 2 H+ <=> trans-4-Hydroxycyclohexanecarboxylate + 2 Oxidized ferredoxin + H2O (R13327, EC 1.14.15.40). Catalysed by ferredoxin, 2Fe-2S: DDI_2992.
* 3-Oxoadipyl-CoA => Succinyl-CoA + Acetyl-CoA. Succinyl-CoA + Acetyl-CoA <=> CoA + 3-Oxoadipyl-CoA (R00829, EC 2.3.1.16). Catalysed by acetyl-CoA acyltransferase: DDI_4524.
* 3-Carboxy-cis,cis-muconate => 2-Carboxy-2,5-dihydro-5-oxofuran-2-acetate. 2-Carboxy-2,5-dihydro-5-oxofuran-2-acetate <=> 3-Carboxy-cis,cis-muconate (R03307, EC 5.5.1.2). Catalysed by 3-carboxy-cis,cis-muconate cycloisomerase: DDI_4323.
* Parapyruvate => Pyruvate. Parapyruvate <=> 2 Pyruvate (R00008, EC 4.1.3.17). Catalysed by 4-hydroxy-4-methyl-2-oxoglutarate aldolase: DDI_1284.
* 3-Hydroxypimeloyl-CoA => 3-Oxopimeloyl-CoA. 3-Hydroxypimeloyl-CoA + NAD+ <=> 3-Oxopimeloyl-CoA + NADH + H+ (R05305, EC 1.1.1.35). Catalysed by 3-hydroxyacyl-CoA dehydrogenase / enoyl-CoA hydratase / 3-hydroxybutyryl-CoA epimerase: DDI_2768; 3-hydroxyacyl-CoA dehydrogenase / enoyl-CoA hydratase / 3-hydroxybutyryl-CoA epimerase / enoyl-CoA isomerase: DDI_4525.
* 3-Oxopimeloyl-CoA => Glutaryl-CoA. 3-Oxopimeloyl-CoA + CoA <=> Glutaryl-CoA + Acetyl-CoA (R05586, EC 2.3.1.16). Catalysed by acetyl-CoA acyltransferase: DDI_4524.
* Crotonoyl-CoA => (S)-3-Hydroxybutanoyl-CoA. (S)-3-Hydroxybutanoyl-CoA <=> Crotonoyl-CoA + H2O (R03026, EC 4.2.1.17). Catalysed by 3-hydroxyacyl-CoA dehydrogenase / enoyl-CoA hydratase / 3-hydroxybutyryl-CoA epimerase: DDI_2768; 3-hydroxyacyl-CoA dehydrogenase / enoyl-CoA hydratase / 3-hydroxybutyryl-CoA epimerase / enoyl-CoA isomerase: DDI_4525.
* Acetoacetyl-CoA => Acetyl-CoA. 2 Acetyl-CoA <=> CoA + Acetoacetyl-CoA (R00238, EC 2.3.1.16). Catalysed by acetyl-CoA acyltransferase: DDI_4524.
* 4-Carboxy-4-hydroxy-2-oxoadipate <=> Oxaloacetate + Pyruvate (R00350, EC 4.1.3.17). Catalysed by 4-hydroxy-4-methyl-2-oxoglutarate aldolase: DDI_1284.
